Flagellar assembly - Myxococcus faecalis
KEGG pathway mfae02040
Organism: Myxococcus faecalis (Prokaryotes > Bacteria > Myxococcota > Myxococcus)
Derived from the reference map by orthology, which does not show that the pathway is active here.
Only part of this genome's gene assignments is listed here.
Class: Cellular Processes > Cell motility

## Genes
sctU (VZP55_38815): flagellar biosynthesis protein FlhB [K02401]
fliQ (VZP55_38825): flagellar biosynthesis protein FliQ [K02420]
rpoD (VZP55_22990): RNA polymerase sigma factor RpoD [K03086]
VZP55_35950: sigma-70 family RNA polymerase sigma factor [K03086]
rpoN (VZP55_04875): RNA polymerase sigma-54 factor [K03092]
